AGORA2 Streptococcus pleomorphus DSM 20574: Glycine, serine, alanine, and threonine metabolism
Organism: Streptococcus pleomorphus DSM 20574
15 reactions and 20 genes.

- L-aspartate + ATP => 4-Phospho-L-aspartate + ADP in the cytosol. aspartate kinase, irreversible, encoded by (g.207294.CDS.1186 or g.207294.CDS.1287) or g.207294.CDS.849.
- L-Aspartate 4-semialdehyde + NADP+ + phosphate <=> 4-Phospho-L-aspartate + H+ + NADPH in the cytosol. aspartate-semialdehyde dehydrogenase (EC 1.2.1.11), encoded by g.207294.CDS.1657 or g.207294.CDS.1657.
- Choline sulfate + H2O => Choline + H+ + sulfate in the cytosol. Choline sulfate sulfohydrolase (EC 3.1.6.6), encoded by g.207294.CDS.864.
- Choline + NAD+ => betaine aldehyde + H+ + NADH in the cytosol. choline dehydrogenase (EC 1.1.1.-, 1.1.1.1), encoded by g.207294.CDS.53.
- S-Aminomethyldihydrolipoylprotein + 5,6,7,8-Tetrahydrofolate => Dihydrolipolprotein + 5,10-Methylenetetrahydrofolate + Ammonium in the cytosol. glycine cleavage complex (EC 2.1.2.10), encoded by g.207294.CDS.1910.
- L-serine + 5,6,7,8-Tetrahydrofolate <=> Glycine + H2O + 5,10-Methylenetetrahydrofolate in the cytosol. Glycine Hydroxymethyltransferase, Reversible (EC 2.1.2.1), encoded by g.207294.CDS.118.
- L-homoserine + NAD+ <=> L-Aspartate 4-semialdehyde + H+ + NADH in the cytosol. homoserine dehydrogenase (NADH) (EC 1.1.1.3), encoded by g.207294.CDS.1185 or g.207294.CDS.1185.
- L-homoserine + NADP+ <=> L-Aspartate 4-semialdehyde + H+ + NADPH in the cytosol. homoserine dehydrogenase (NADPH) (EC 1.1.1.3), encoded by g.207294.CDS.1185 or g.207294.CDS.1185.
- ATP + L-homoserine => ADP + H+ + O-phosphonato-L-homoserine(2-) in the cytosol. homoserine kinase (EC 2.7.1.39), encoded by g.207294.CDS.1376.
- H2O + O-phosphonato-L-homoserine(2-) => phosphate + L-threonine in the cytosol. Threonine Synthase (EC 4.2.3.1), encoded by g.207294.CDS.1028.
- L-threonine => Acetaldehyde + Glycine in the cytosol. Threonine aldolase, encoded by g.207294.CDS.91.
- L-threonine => 2-Oxobutanoate + Ammonium in the cytosol. L-Threonine Deaminase (EC 4.3.1.19), encoded by g.207294.CDS.1475.
- 3-Phospho-D-glycerate + NAD+ <=> 3-phosphonatooxypyruvate(3-) + H+ + NADH in the cytosol. 3-Phospho-D-glycerateNAD+ 2-oxidoreductase (EC 1.1.1.95), encoded by g.207294.CDS.1484 or g.207294.CDS.1893 or g.207294.CDS.1823 or g.207294.CDS.1652.
- 3-phosphonatooxypyruvate(3-) + L-glutamate => 2-Oxoglutarate + O-Phospho-L-serine in the cytosol. Phosphoserine Transaminase (EC 2.6.1.52), encoded by g.207294.CDS.1907.
- H2O + O2 + Sarcosine => formaldehyde + Glycine + Hydrogen peroxide in the cytosol. sarcosine oxidase (EC 1.5.3.1), encoded by (g.207294.CDS.460 or g.207294.CDS.137) and unknown gene.